Formaldehyde assimilation via RuMP pathway in Peribacillus loiseleuriae

Class: One-carbon metabolism. Proteins placed by automatic annotation (unreviewed entries).

Sub-pathway: D-fructose 6-phosphate from D-ribulose 5-phosphate and formaldehyde
Step 1 of 2: 3-hexulose-6-phosphate synthase (EC 4.1.2.43). Genes: AC625_24070 (A0A0K9G7M7), AC625_24365 (A0A0K9G7S9), AC625_24000 (A0A0K9G907), AC625_23840 (A0A0K9G912)
  D-ribulose 5-phosphate + formaldehyde = D-arabino-hex-3-ulose 6-phosphate [RHEA:25201]
